RNA biosynthesis > RNA polymerase II-dependent transcription > transcription co-activation > TAF module shared with SAGA/TFIId complexes > component TAF5
Aegilops tauschii, MapMan bin assignment (PLAZA 5.0)

Identifier: 15.3.4.1.1
Parent bin: RNA biosynthesis > RNA polymerase II-dependent transcription > transcription co-activation > TAF module shared with SAGA/TFIId complexes

Genes assigned to this bin (2):
- AET7Gv21243400
- AET5Gv20732100
